# Crmp1
Organism: Rattus norvegicus (translated from human by orthology)
Identifier: A0A8I6A2Y7

Regulation collected from pathway and interaction resources:
- Cdk5 (Cyclin-dependent kinase 5) activates Crmp1 [HPRD, PhosphoSite, REACH, SIGNOR, Sparser, iPTMnet; PMID 18003833, 16611631, 22279220, 27392015, 28502042, 32655376]
- Fyn acts on Crmp1 [HPRD, PhosphoSite, REACH, Sparser, iPTMnet; PMID 20506281, 32655376, 33449368]
- Dyrk2 acts on Crmp1 [HPRD, PhosphoSite, Sparser, iPTMnet; PMID 16611631, 32655376]
- A0A8I5ZXM5 acts on Crmp1 [PhosphoSite, iPTMnet; PMID 19799413]
- Camkk1 activates Crmp1 [SPIKE; PMID 18695047]
- Gsk3b activates Crmp1 [Reactome, SIGNOR, iPTMnet; PMID 16611631]
- Pink1 (Serine/threonine-protein kinase PINK1, mitochondrial) inhibits Crmp1 [SPIKE; PMID 19492085]
- Rock1 acts on Crmp1 [HPRD, PhosphoPoint; PMID 12482610]
- Signalling regulators without a cited paper, each acts on Crmp1: Cdk2 [HPRD, PhosphoSite, iPTMnet]
- Nfkb1 induces transcription of Crmp1 [DoRothEA-A, HTRI, HTRIdb, IntAct, TRRUST, DoRothEA confidence A; PMID 18782567]
- Sp1 (Transcription factor Sp1) represses transcription of Crmp1 [ExTRI, HOCOMOCO, TFactS, TRRUST, DoRothEA confidence A; PMID 18524846]
- Binding partners, no direction known: A0A0G2JWS4 [HPRD, SPIKE; PMID 16169070]; A0A0U1RS29 [HPRD, SPIKE; PMID 16169070]; A0A8I5ZMC0 [HPRD, SPIKE; PMID 16169070]; A0A8I5ZU60 [HPRD, SPIKE; PMID 16169070]; A0A8I5ZWY7 [HPRD, SPIKE; PMID 16169070]; A0A8I6G5P0 [HPRD, SPIKE; PMID 16169070]; A6HBA4 [HPRD, SPIKE; PMID 16169070, 16713569]; A6I127 [HPRD, SPIKE; PMID 16169070]; A6IK16 [HPRD, IntAct, Lit-BM-17, SPIKE; PMID 15383276, 32814053, 16713569]; A6J9K4 [HPRD, SPIKE; PMID 16169070]; A6JGJ3 [HPRD, SPIKE; PMID 16169070]; A6JLZ9 [HPRD, SPIKE; PMID 16169070]; AC095947.1 [HPRD, SPIKE; PMID 16169070]; Ap3m1 [HuRI, IntAct; PMID 25416956, 32296183]; Arl15 [HPRD, SPIKE; PMID 16169070]; Axin1 [HPRD, Lit-BM-17, SPIKE; PMID 16169070]; Btbd2 [HPRD, SPIKE; PMID 16169070]; Cct7 [HPRD, SPIKE; PMID 16169070]; Cdk5rap2 [HPRD, SPIKE; PMID 16169070]; Cdk5rap3 [HPRD, SPIKE; PMID 16169070]; Dpysl3 [HINT, HuRI, IntAct; PMID 33961781, 25416956, 32296183]; Epn1 [HPRD, SPIKE; PMID 16169070]; Fth1-ps5 [HPRD, SPIKE; PMID 16169070]; Fubp1 [HPRD, SPIKE; PMID 16169070]; Fxr1 [HPRD, SPIKE; PMID 16169070]; Hmgb1 [HPRD, SPIKE; PMID 16169070]; Hmgb1-ps34 [HPRD, SPIKE; PMID 16169070]; Hnrnph3 [HPRD, SPIKE; PMID 16169070]; Hnrnpul1 [HPRD, SPIKE; PMID 16169070]; Il33 [HPRD, SPIKE; PMID 16169070]
- Binding partners, no direction known: Klhl20 [HPRD, SPIKE; PMID 16169070]; LOC108349532 [HPRD, SPIKE; PMID 16169070]; LOC134483981 [HPRD, SPIKE; PMID 16169070]; Lrrc1 [HPRD, SPIKE; PMID 16169070]; Lsm2 [HPRD, SPIKE; PMID 16169070]; Mcm3ap [HPRD, SPIKE; PMID 16169070]; Mob4 [HPRD, SPIKE; PMID 16169070]; Ndufv2 [HPRD, SPIKE; PMID 16169070]; Pafah1b3 [HPRD, SPIKE; PMID 16169070]; Pfn1 [HPRD, SPIKE; PMID 16169070]; Pla2g2a [HPRD, SPIKE; PMID 16169070]; Pmf1 [HPRD, SPIKE; PMID 16169070]; Psmd11 [HPRD, SPIKE; PMID 16169070]; Rpa2 [HPRD, SPIKE; PMID 16169070]; Rtn4 [HPRD, SPIKE; PMID 16169070]; Sat1 [HPRD, SPIKE; PMID 16169070]; Serpinb9 [HPRD, SPIKE; PMID 16169070]; Serpinb9b [HPRD, SPIKE; PMID 16169070]; Serpinb9d [HPRD, SPIKE; PMID 16169070]; Snrpg [HPRD, SPIKE; PMID 16169070]; Snrpg [HPRD, SPIKE; PMID 16169070]; Snrpg-ps8 [HPRD, SPIKE; PMID 16169070]; Tfg [HPRD, SPIKE; PMID 16169070]; Tk1 [HPRD, Lit-BM-17, SPIKE; PMID 16169070, 21900206]; Trip13 [HPRD, SPIKE; PMID 16169070]; Ube2b [HPRD, SPIKE; PMID 16169070]; Vim [HPRD, IntAct, Lit-BM-17, SPIKE; PMID 15383276, 21900206, 16713569]; Znf24 [HPRD, SPIKE; PMID 16169070]